Folate biosynthesis - Candidatus Methylopumilus universalis
KEGG pathway muv00790
Organism: Candidatus Methylopumilus universalis (Prokaryotes > Bacteria > Betaproteobacteria > Methylopumilus)
Projected from a reference pathway through KEGG orthologs, so not all of it need apply to this organism.
Only part of this genome's gene assignments is listed here.
Class: Metabolism > Metabolism of cofactors and vitamins

PreQ1 biosynthesis, GTP => 7-Aminomethyl-7-deazaguanine (module M00988, complete in this genome):
1. GTP => Formamidopyrimidine nucleoside triphosphate. Reaction R00428.
2. Formamidopyrimidine nucleoside triphosphate => 2,5-Diaminopyrimidine nucleoside triphosphate. Reaction R05046.
3. 2,5-Diaminopyrimidine nucleoside triphosphate => 2,5-Diamino-6-(5'-triphosphoryl-3',4'-trihydroxy-2'-oxopentyl)-amino-4-oxopyrimidine. Reaction R05048.
4. 2,5-Diamino-6-(5'-triphosphoryl-3',4'-trihydroxy-2'-oxopentyl)-amino-4-oxopyrimidine => 7,8-Dihydroneopterin 3'-triphosphate. Reaction R04639.
5. 7,8-Dihydroneopterin 3'-triphosphate => 6-Carboxy-5,6,7,8-tetrahydropterin. 7,8-Dihydroneopterin 3'-triphosphate + H2O <=> 6-Carboxy-5,6,7,8-tetrahydropterin + Acetaldehyde + Triphosphate (R09959, EC 4.1.2.50). Catalysed by 6-pyruvoyltetrahydropterin/6-carboxytetrahydropterin synthase: queD (FIT94_03700).
6. 6-Carboxy-5,6,7,8-tetrahydropterin => 7-Carboxy-7-carbaguanine. 6-Carboxy-5,6,7,8-tetrahydropterin <=> 7-Carboxy-7-carbaguanine + Ammonia (R10002, EC 4.3.99.3). Catalysed by 7-carboxy-7-deazaguanine synthase: queE (FIT94_05835).
7. 7-Carboxy-7-carbaguanine => 7-Cyano-7-carbaguanine. 2 ATP + Ammonia + 7-Carboxy-7-carbaguanine <=> 2 AMP + 2 Diphosphate + 7-Cyano-7-carbaguanine (R09978, EC 6.3.4.20). Catalysed by 7-cyano-7-deazaguanine synthase: queC (FIT94_05830).
8. 7-Cyano-7-carbaguanine => 7-Aminomethyl-7-carbaguanine. 7-Aminomethyl-7-carbaguanine + 2 NADP+ <=> 7-Cyano-7-carbaguanine + 2 NADPH + 2 H+ (R07605, EC 1.7.1.13). Catalysed by 7-cyano-7-deazaguanine reductase: queF (FIT94_03585).

Further reactions:
* 7,8-Dihydroneopterin 3'-triphosphate => Dihydroneopterin phosphate. 7,8-Dihydroneopterin 3'-triphosphate + H2O <=> Dihydroneopterin phosphate + Diphosphate (R04638, EC 3.6.1.67). Catalysed by dihydroneopterin triphosphate diphosphatase: nudB (FIT94_06195).
* 6-(Hydroxymethyl)-7,8-dihydropterin => 6-Hydroxymethyl-7,8-dihydropterin diphosphate. ATP + 6-(Hydroxymethyl)-7,8-dihydropterin <=> AMP + 6-Hydroxymethyl-7,8-dihydropterin diphosphate (R03503, EC 2.7.6.3). Catalysed by 2-amino-4-hydroxy-6-hydroxymethyldihydropteridine diphosphokinase: folK (FIT94_05085).
* 6-(Hydroxymethyl)-7,8-dihydropterin => Dihydropteroate. 6-(Hydroxymethyl)-7,8-dihydropterin + 4-Aminobenzoate <=> Dihydropteroate + H2O (R03066, EC 2.5.1.15). Catalysed by dihydropteroate synthase: folP (FIT94_04700).
* 6-Hydroxymethyl-7,8-dihydropterin diphosphate => Dihydropteroate. 6-Hydroxymethyl-7,8-dihydropterin diphosphate + 4-Aminobenzoate <=> Diphosphate + Dihydropteroate (R03067, EC 2.5.1.15). Catalysed by dihydropteroate synthase: folP.
* Dihydropteroate => Dihydrofolate. ATP + Dihydropteroate + L-Glutamate <=> ADP + Orthophosphate + Dihydrofolate (R02237, EC 6.3.2.12, 6.3.2.17). Catalysed by dihydrofolate synthase / folylpolyglutamate synthase: folC (FIT94_03115).
* GTP => 2,5-Diamino-6-(5-phospho-D-ribosylamino)pyrimidin-4(3H)-one. GTP + 4 H2O <=> Formate + 2,5-Diamino-6-(5-phospho-D-ribosylamino)pyrimidin-4(3H)-one + 2 Orthophosphate (R00425, EC 3.5.4.25). Catalysed by 3,4-dihydroxy 2-butanone 4-phosphate synthase / GTP cyclohydrolase II: ribB (FIT94_01900).
* 7,8-Dihydroneopterin 3'-triphosphate => 6-Pyruvoyltetrahydropterin. 7,8-Dihydroneopterin 3'-triphosphate <=> 6-Pyruvoyltetrahydropterin + Triphosphate (R04286, EC 4.2.3.12). Catalysed by 6-pyruvoyltetrahydropterin/6-carboxytetrahydropterin synthase: queD.
* GTP => (8S)-3',8-Cyclo-7,8-dihydroguanosine 5'-triphosphate. GTP + S-Adenosyl-L-methionine + Reduced acceptor <=> (8S)-3',8-Cyclo-7,8-dihydroguanosine 5'-triphosphate + 5'-Deoxyadenosine + L-Methionine + Acceptor (R09394, EC 4.1.99.22). Catalysed by GTP 3',8-cyclase: moaA (FIT94_05575).
* (8S)-3',8-Cyclo-7,8-dihydroguanosine 5'-triphosphate => Precursor Z. (8S)-3',8-Cyclo-7,8-dihydroguanosine 5'-triphosphate + H2O <=> Precursor Z + Diphosphate (R11372, EC 4.6.1.17). Catalysed by cyclic pyranopterin monophosphate synthase: moaC (FIT94_00615).
* Tetrahydrofolate <=> THF-L-glutamate. ATP + Tetrahydrofolate + L-Glutamate <=> ADP + Orthophosphate + THF-L-glutamate (R00942, EC 6.3.2.17). Catalysed by dihydrofolate synthase / folylpolyglutamate synthase: folC.
* 4a-Hydroxytetrahydrobiopterin => Dihydrobiopterin. 4a-Hydroxytetrahydrobiopterin <=> Dihydrobiopterin + H2O (R04734, EC 4.2.1.96). Catalysed by 4a-hydroxytetrahydrobiopterin dehydratase: FIT94_05745.
* Molybdoenzyme molybdenum cofactor => Guanylyl molybdenum cofactor. Molybdoenzyme molybdenum cofactor + GTP <=> Guanylyl molybdenum cofactor + Diphosphate (R11581, EC 2.7.7.77). Catalysed by molybdenum cofactor guanylyltransferase: mobA (FIT94_05580).
* Chorismate => 4-Amino-4-deoxychorismate. Chorismate + L-Glutamine <=> 4-Amino-4-deoxychorismate + L-Glutamate (R01716, EC 2.6.1.85). Catalysed by para-aminobenzoate synthetase component I: pabB (FIT94_03805).
* 4-Amino-4-deoxychorismate => 4-Aminobenzoate. 4-Amino-4-deoxychorismate <=> 4-Aminobenzoate + Pyruvate (R05553, EC 4.1.3.38). Catalysed by 4-amino-4-deoxychorismate lyase: pabC (FIT94_03520).
* THF-polyglutamate <=> THF-polyglutamate. ATP + THF-polyglutamate(n) + L-Glutamate <=> ADP + Orthophosphate + THF-polyglutamate(n+1) (R04241, EC 6.3.2.17). Catalysed by dihydrofolate synthase / folylpolyglutamate synthase: folC.

Modules complete in this genome:
* PreQ1 biosynthesis, GTP => 7-Aminomethyl-7-deazaguanine (M00988)
